Pathway: Aminoacyl-tRNA biosynthesis - Fructilactobacillus sanfranciscensis
KEGG pathway lsn00970
Organism: Fructilactobacillus sanfranciscensis (Prokaryotes > Bacteria > Bacilli > Fructilactobacillus)
Derived from the reference map by orthology, which does not show that the pathway is active here.
Class: Genetic Information Processing > Translation

[Reactions]
* L-Tyrosine => L-Tyrosyl-tRNA(Tyr). ATP + L-Tyrosine + tRNA(Tyr) <=> AMP + Diphosphate + L-Tyrosyl-tRNA(Tyr) (R02918, EC 6.1.1.1). Catalysed by tyrosyl-tRNA synthetase: tyrS (LSA_02690).
* L-Alanine => L-Alanyl-tRNA. ATP + L-Alanine + tRNA(Ala) <=> AMP + Diphosphate + L-Alanyl-tRNA (R03038, EC 6.1.1.7). Catalysed by alanyl-tRNA synthetase: alaS (LSA_09010).
* L-Arginine => L-Arginyl-tRNA(Arg). ATP + L-Arginine + tRNA(Arg) <=> AMP + Diphosphate + L-Arginyl-tRNA(Arg) (R03646, EC 6.1.1.19). Catalysed by arginyl-tRNA synthetase: argS (LSA_05970).
* L-Asparagine => L-Asparaginyl-tRNA(Asn). ATP + L-Asparagine + tRNA(Asn) <=> AMP + Diphosphate + L-Asparaginyl-tRNA(Asn) (R03648, EC 6.1.1.22). Catalysed by asparaginyl-tRNA synthetase: asnS (LSA_05530).
* L-Asparaginyl-tRNA(Asn) => L-Aspartyl-tRNA(Asn). L-Asparaginyl-tRNA(Asn) + L-Glutamate + Orthophosphate + ADP <=> L-Aspartyl-tRNA(Asn) + L-Glutamine + ATP + H2O (R04212, EC 6.3.5.6). Catalysed by aspartyl-tRNA(Asn)/glutamyl-tRNA(Gln) amidotransferase subunit A: gatA (LSA_10880); aspartyl-tRNA(Asn)/glutamyl-tRNA(Gln) amidotransferase subunit B: gatB (LSA_10870); aspartyl-tRNA(Asn)/glutamyl-tRNA(Gln) amidotransferase subunit C: gatC (LSA_10890).
* L-Cysteine => L-Cysteinyl-tRNA(Cys). ATP + L-Cysteine + tRNA(Cys) <=> AMP + Diphosphate + L-Cysteinyl-tRNA(Cys) (R03650, EC 6.1.1.16). Catalysed by cysteinyl-tRNA synthetase: cysS (LSA_04510).
* L-Glutamate => L-Glutamyl-tRNA(Gln). ATP + L-Glutamate + tRNA(Gln) <=> AMP + Diphosphate + L-Glutamyl-tRNA(Gln) (R03651, EC 6.1.1.24). Catalysed by nondiscriminating glutamyl-tRNA synthetase: gltX2 (LSA_04500).
* Glutaminyl-tRNA => L-Glutamyl-tRNA(Gln). Glutaminyl-tRNA + L-Glutamate + Orthophosphate + ADP <=> L-Glutamyl-tRNA(Gln) + L-Glutamine + ATP + H2O (R03905, EC 6.3.5.7). Catalysed by aspartyl-tRNA(Asn)/glutamyl-tRNA(Gln) amidotransferase subunit A: gatA; aspartyl-tRNA(Asn)/glutamyl-tRNA(Gln) amidotransferase subunit B: gatB; aspartyl-tRNA(Asn)/glutamyl-tRNA(Gln) amidotransferase subunit C: gatC.
* Glycine => Glycyl-tRNA(Gly). ATP + Glycine + tRNA(Gly) <=> AMP + Diphosphate + Glycyl-tRNA(Gly) (R03654, EC 6.1.1.14). Catalysed by glycyl-tRNA synthetase alpha chain: glyQ (LSA_07750); glycyl-tRNA synthetase beta chain: glyS (LSA_07740).
* L-Histidine => L-Histidyl-tRNA(His). ATP + L-Histidine + tRNA(His) <=> AMP + Diphosphate + L-Histidyl-tRNA(His) (R03655, EC 6.1.1.21). Catalysed by histidyl-tRNA synthetase: hisS (LSA_01830).
* L-Isoleucine => L-Isoleucyl-tRNA(Ile). ATP + L-Isoleucine + tRNA(Ile) <=> AMP + Diphosphate + L-Isoleucyl-tRNA(Ile) (R03656, EC 6.1.1.5). Catalysed by isoleucyl-tRNA synthetase: ileS (LSA_10040).
* L-Leucine => L-Leucyl-tRNA. ATP + L-Leucine + tRNA(Leu) <=> AMP + Diphosphate + L-Leucyl-tRNA (R03657, EC 6.1.1.4). Catalysed by leucyl-tRNA synthetase: leuS (LSA_08490).
* L-Lysine => L-Lysyl-tRNA. ATP + L-Lysine + tRNA(Lys) <=> AMP + Diphosphate + L-Lysyl-tRNA (R03658, EC 6.1.1.6). Catalysed by lysyl-tRNA synthetase, class II: lysS (LSA_04340).
* L-Methionine => L-Methionyl-tRNA. ATP + L-Methionine + tRNA(Met) <=> AMP + Diphosphate + L-Methionyl-tRNA (R03659, EC 6.1.1.10). Catalysed by methionyl-tRNA synthetase: metG (LSA_03960).
* L-Methionyl-tRNA + 10-Formyltetrahydrofolate <=> Tetrahydrofolate + N-Formylmethionyl-tRNA (R03940, EC 2.1.2.9). Catalysed by methionyl-tRNA formyltransferase: fmt (LSA_06670).
* L-Phenylalanine => L-Phenylalanyl-tRNA(Phe). ATP + L-Phenylalanine + tRNA(Phe) <=> AMP + Diphosphate + L-Phenylalanyl-tRNA(Phe) (R03660, EC 6.1.1.20). Catalysed by phenylalanyl-tRNA synthetase alpha chain: pheS (LSA_06370); phenylalanyl-tRNA synthetase beta chain: pheT (LSA_06380).
* L-Proline => L-Prolyl-tRNA(Pro). ATP + L-Proline + tRNA(Pro) <=> AMP + Diphosphate + L-Prolyl-tRNA(Pro) (R03661, EC 6.1.1.15). Catalysed by prolyl-tRNA synthetase: proS (LSA_08240).
* L-Serine => L-Seryl-tRNA(Ser). ATP + L-Serine + tRNA(Ser) <=> AMP + Diphosphate + L-Seryl-tRNA(Ser) (R03662, EC 6.1.1.11). Catalysed by seryl-tRNA synthetase: serS2 (LSA_11530).
* L-Threonine => L-Threonyl-tRNA(Thr). ATP + L-Threonine + tRNA(Thr) <=> AMP + Diphosphate + L-Threonyl-tRNA(Thr) (R03663, EC 6.1.1.3). Catalysed by threonyl-tRNA synthetase: thrS (LSA_06180).
* L-Tryptophan => L-Tryptophanyl-tRNA(Trp). ATP + L-Tryptophan + tRNA(Trp) <=> AMP + Diphosphate + L-Tryptophanyl-tRNA(Trp) (R03664, EC 6.1.1.2). Catalysed by tryptophanyl-tRNA synthetase: trpS (LSA_03900).
* L-Valine => L-Valyl-tRNA(Val). ATP + L-Valine + tRNA(Val) <=> AMP + Diphosphate + L-Valyl-tRNA(Val) (R03665, EC 6.1.1.9). Catalysed by valyl-tRNA synthetase: valS (LSA_09230).
* L-Aspartate => L-Aspartyl-tRNA(Asp). tRNA(Asp) + L-Aspartate + ATP <=> L-Aspartyl-tRNA(Asp) + Diphosphate + AMP (R05577, EC 6.1.1.12). Catalysed by aspartyl-tRNA synthetase: aspS (LSA_07870).
* L-Glutamate => L-Glutamyl-tRNA(Glu). tRNA(Glu) + L-Glutamate + ATP <=> L-Glutamyl-tRNA(Glu) + Diphosphate + AMP (R05578, EC 6.1.1.24). Catalysed by nondiscriminating glutamyl-tRNA synthetase: gltX2.
* L-Serine => L-Seryl-tRNA(Sec). ATP + L-Serine + tRNA(Sec) <=> AMP + Diphosphate + L-Seryl-tRNA(Sec) (R08218, EC 6.1.1.11). Catalysed by seryl-tRNA synthetase: serS2.

[Other genes on the map]
* LSA_R00120: tRNA-Ala [K14218]
* LSA_R00160: tRNA-Ala [K14218]
* LSA_R00220: tRNA-Ala [K14218]
* LSA_R00680: tRNA-Ala [K14218]
* LSA_R00300: tRNA-Arg [K14219]
* LSA_R00320: tRNA-Arg [K14219]
* LSA_R00600: tRNA-Arg [K14219]
* LSA_R00730: tRNA-Arg [K14219]
* LSA_R00710: tRNA-Arg [K14219]
* LSA_R00100: tRNA-Asn [K14220]
* LSA_R00250: tRNA-Asn [K14220]
* LSA_R00450: tRNA-Asn [K14220]
* LSA_R00410: tRNA-Asp [K14221]
* LSA_R00540: tRNA-Asp [K14221]
* LSA_R00470: tRNA-Asp [K14221]
* LSA_R00360: tRNA-Cys [K14222]
* LSA_R00280: tRNA-Gln [K14223]
* LSA_R00330: tRNA-Gln [K14223]
* LSA_R00340: tRNA-Glu [K14224]
* LSA_R00430: tRNA-Glu [K14224]
* LSA_R00490: tRNA-Glu [K14224]
* LSA_R00310: tRNA-Gly [K14225]
* LSA_R00520: tRNA-Gly [K14225]
* LSA_R00620: tRNA-Gly [K14225]
* LSA_R00750: tRNA-Gly [K14225]
* LSA_R00370: tRNA-His [K14226]
* LSA_R00210: tRNA-Ile [K14227]
* LSA_R00510: tRNA-Ile [K14227]
* LSA_R00690: tRNA-Ile [K14227]
* LSA_R00350: tRNA-Leu [K14228]
* LSA_R00610: tRNA-Leu [K14228]
* LSA_R00740: tRNA-Leu [K14228]
* LSA_R00290: tRNA-Leu [K14228]
* LSA_R00770: tRNA-Leu [K14228]
* LSA_R00010: tRNA-Lys [K14229]
* LSA_R00090: tRNA-Lys [K14229]
* LSA_R00640: tRNA-Lys [K14229]
* LSA_R00780: tRNA-Lys [K14229]
* LSA_R00480: tRNA-Met [K14230]
* LSA_R00550: tRNA-Met [K14230]
* LSA_R00570: tRNA-Met [K14230]
* LSA_R00580: tRNA-Met [K14230]
* LSA_R00400: tRNA-Phe [K14231]
* LSA_R00530: tRNA-Phe [K14231]
* LSA_R00590: tRNA-Pro [K14232]
* LSA_R00720: tRNA-Pro [K14232]
* LSA_R00460: tRNA-Ser [K14233]
* LSA_R00500: tRNA-Ser [K14233]
* LSA_R00440: tRNA-Ser [K14233]
* LSA_R00560: tRNA-Ser [K14233]
* LSA_R00190: tRNA-Thr [K14234]
* LSA_R00260: tRNA-Thr [K14234]
* LSA_R00630: tRNA-Thr [K14234]
* LSA_R00760: tRNA-Thr [K14234]
* LSA_R00380: tRNA-Trp [K14235]
* LSA_R00270: tRNA-Tyr [K14236]
* LSA_R00390: tRNA-Tyr [K14236]
* LSA_R00420: tRNA-Val [K14237]
* LSA_R00790: tRNA-Val [K14237]
* LSA_R00650: tRNA-Val [K14237]
